Organism: Vibrio ruber DSM 16370. Proteins placed by automatic annotation (unreviewed entries).

Sub-pathway: CoA from (R)-pantothenate
Step 1 of 5: pantothenate kinase (EC 2.7.1.33). Genes: coaA (VR7878_02859, A0A1R4LPQ5)
  (R)-pantothenate + ATP = (R)-4'-phosphopantothenate + ADP + H(+) [RHEA:16373]
Step 3 of 5: phosphopantothenoylcysteine decarboxylase (EC 4.1.1.36); phosphopantothenate--cysteine ligase (CTP) (EC 6.3.2.5). Genes: coaBC (VR7878_02197, A0A1R4LL53)
  N-[(R)-4-phosphopantothenoyl]-L-cysteine + H(+) = (R)-4'-phosphopantetheine + CO2 [RHEA:16793]
  (R)-4'-phosphopantothenate + L-cysteine + CTP = N-[(R)-4-phosphopantothenoyl]-L-cysteine + CMP + diphosphate + H(+) [RHEA:19397]
Step 4 of 5: pantetheine-phosphate adenylyltransferase (EC 2.7.7.3). Genes: coaD (VR7878_02204, A0A1R4LLE6)
  (R)-4'-phosphopantetheine + ATP + H(+) = 3'-dephospho-CoA + diphosphate [RHEA:19801]
Step 5 of 5: dephospho-CoA kinase (EC 2.7.1.24). Genes: coaE (VR7878_00207, A0A1R4L9C7)
  3'-dephospho-CoA + ATP = ADP + CoA + H(+) [RHEA:18245]

Pathway: coenzyme A biosynthesis (cofactor biosynthesis) in Vibrio ruber DSM 16370.
